One subsystem of AGORA2 Aeromonas media ARB13, a genome-scale metabolic model of Aeromonas media ARB13, version 2.01: 9 reactions and 15 genes.

1. Acetoacetyl Coenzyme A:Acetate Coa-Transferase, EC 6.2.1.16
   Acetoacetate + ATP + CoA -> Acetoacetyl-CoA + AMP + Diphosphate  (cytosol)
   Genes: Aeromonas_media_ARB13__.RAST.CDS.616 or ((Aeromonas_media_ARB13__.RAST.CDS.34 or Aeromonas_media_ARB13__.RAST.CDS.1497 or Aeromonas_media_ARB13__.RAST.CDS.3100 or Aeromonas_media_ARB13__.RAST.CDS.3944) and unknown gene)

2. 2-Oxobutanoate formate lyase, EC 2.3.1.54
   2-Oxobutanoate + CoA -> Formate + Propanoyl-CoA  (cytosol)
   Genes: Aeromonas_media_ARB13__.RAST.CDS.627 or Aeromonas_media_ARB13__.RAST.CDS.2977

3. 2-Methylcitrate Synthase, EC 2.3.3.5
   H2O + Oxaloacetate + Propanoyl-CoA -> 2-methylcitrate(3-) + CoA + H+  (cytosol)
   Genes: Aeromonas_media_ARB13__.RAST.CDS.1198

4. 2-methylcitrate dehydratase, EC 4.2.1.79
   2-methylcitrate(3-) -> (Z)-but-2-ene-1,2,3-tricarboxylate + H2O  (cytosol)
   Genes: Aeromonas_media_ARB13__.RAST.CDS.1199

5. 2-Methylisocitrate Dehydratase, EC 4.2.1.99
   (Z)-but-2-ene-1,2,3-tricarboxylate + H2O <-> (2S,3R)-3-hydroxybutane-1,2,3-tricarboxylate  (cytosol)
   Genes: Aeromonas_media_ARB13__.RAST.CDS.243

6. methylisocitrate lyase, EC 4.1.3.30
   (2S,3R)-3-hydroxybutane-1,2,3-tricarboxylate <-> Pyruvate + Succinate  (cytosol)
   Genes: Aeromonas_media_ARB13__.RAST.CDS.1197

7. Phosphate acetyltransferase, EC 2.3.1.8
   phosphate + Propanoyl-CoA -> CoA + Propanoyl phosphate  (cytosol)
   Genes: Aeromonas_media_ARB13__.RAST.CDS.1942

8. Propionate kinase, EC 2.7.2.1
   ADP + Propanoyl phosphate <-> ATP + Propionate  (cytosol)
   Genes: Aeromonas_media_ARB13__.RAST.CDS.1941 or Aeromonas_media_ARB13__.RAST.CDS.3709

9. Acetate Coenzyme A Ligase (ADP-Forming), EC 6.2.1.13
   ATP + CoA + Propionate -> ADP + phosphate + Propanoyl-CoA  (cytosol)
   Genes: Aeromonas_media_ARB13__.RAST.CDS.828 and unknown gene

Subsystem: Propanoate metabolism